A KEGG organism pathway
Organism: Kozakia baliensis (Prokaryotes > Bacteria > Alphaproteobacteria > Kozakia)
The steps and any description are KEGG's general ones. This genome's genes are matched to them by orthology.
Only part of this genome's gene assignments is listed here.

Reaction sequence 1 (genes listed for only part of it)
Step 1: D-Glyceraldehyde 3-phosphate + Pyruvate <=> 1-Deoxy-D-xylulose 5-phosphate. Pyruvate + D-Glyceraldehyde 3-phosphate <=> 1-Deoxy-D-xylulose 5-phosphate + CO2 (R05636, EC 2.2.1.7). Catalysed by 1-deoxy-D-xylulose-5-phosphate synthase: A0U89_04610.
Step 2: 1-Deoxy-D-xylulose 5-phosphate => 2-C-Methyl-D-erythritol 4-phosphate. 2-C-Methyl-D-erythritol 4-phosphate + NADP+ <=> 1-Deoxy-D-xylulose 5-phosphate + NADPH + H+ (R05688, EC 1.1.1.267). Catalysed by 1-deoxy-D-xylulose-5-phosphate reductoisomerase: A0U89_03350.
Step 3: 2-C-Methyl-D-erythritol 4-phosphate => 4-(Cytidine 5'-diphospho)-2-C-methyl-D-erythritol. 2-C-Methyl-D-erythritol 4-phosphate + CTP <=> 4-(Cytidine 5'-diphospho)-2-C-methyl-D-erythritol + Diphosphate (R05633, EC 2.7.7.60). Catalysed by 2-C-methyl-D-erythritol 4-phosphate cytidylyltransferase / 2-C-methyl-D-erythritol 2,4-cyclodiphosphate synthase: A0U89_02935.
Step 4: 4-(Cytidine 5'-diphospho)-2-C-methyl-D-erythritol => 2-Phospho-4-(cytidine 5'-diphospho)-2-C-methyl-D-erythritol. 4-(Cytidine 5'-diphospho)-2-C-methyl-D-erythritol + ATP <=> 2-Phospho-4-(cytidine 5'-diphospho)-2-C-methyl-D-erythritol + ADP (R05634, EC 2.7.1.148). Catalysed by 4-diphosphocytidyl-2-C-methyl-D-erythritol kinase: A0U89_11100.
Step 5: 2-Phospho-4-(cytidine 5'-diphospho)-2-C-methyl-D-erythritol => 2-C-Methyl-D-erythritol 2,4-cyclodiphosphate. 2-Phospho-4-(cytidine 5'-diphospho)-2-C-methyl-D-erythritol <=> 2-C-Methyl-D-erythritol 2,4-cyclodiphosphate + CMP (R05637, EC 4.6.1.12). Catalysed by 2-C-methyl-D-erythritol 4-phosphate cytidylyltransferase / 2-C-methyl-D-erythritol 2,4-cyclodiphosphate synthase: A0U89_02935.
Step 6: 2-C-Methyl-D-erythritol 2,4-cyclodiphosphate => 1-Hydroxy-2-methyl-2-butenyl 4-diphosphate. 2-C-Methyl-D-erythritol 2,4-cyclodiphosphate + 2 Reduced ferredoxin <=> 1-Hydroxy-2-methyl-2-butenyl 4-diphosphate + H2O + 2 Oxidized ferredoxin (R08689, EC 1.17.7.1). Catalysed by (E)-4-hydroxy-3-methylbut-2-enyl-diphosphate synthase: A0U89_07620. Alternatively: 1-Hydroxy-2-methyl-2-butenyl 4-diphosphate + H2O + Oxidized flavodoxin <=> 2-C-Methyl-D-erythritol 2,4-cyclodiphosphate + Reduced flavodoxin (R10859, EC 1.17.7.3). Catalysed by (E)-4-hydroxy-3-methylbut-2-enyl-diphosphate synthase: A0U89_07620.
Step 7: 1-Hydroxy-2-methyl-2-butenyl 4-diphosphate => Isopentenyl diphosphate. 1-Hydroxy-2-methyl-2-butenyl 4-diphosphate + 2 Reduced ferredoxin + 2 H+ <=> Isopentenyl diphosphate + 2 Oxidized ferredoxin + H2O (R05884, EC 1.17.7.4). Catalysed by 4-hydroxy-3-methylbut-2-en-1-yl diphosphate reductase: ispH (A0U89_08405).
Step 8: Isopentenyl diphosphate <=> Dimethylallyl diphosphate. Reaction R01123.

Reaction sequence 2 (genes listed for only part of it)
Step 1: Dimethylallyl diphosphate + Isopentenyl diphosphate => Geranyl diphosphate. Dimethylallyl diphosphate + Isopentenyl diphosphate <=> Diphosphate + Geranyl diphosphate (R01658, EC 2.5.1.1). Catalysed by farnesyl diphosphate synthase: A0U89_04615.
Step 2: Geranyl diphosphate + Isopentenyl diphosphate => trans,trans-Farnesyl diphosphate. Geranyl diphosphate + Isopentenyl diphosphate <=> Diphosphate + trans,trans-Farnesyl diphosphate (R02003, EC 2.5.1.10). Catalysed by farnesyl diphosphate synthase: A0U89_04615.
Step 3: trans,trans-Farnesyl diphosphate + Isopentenyl diphosphate => Geranylgeranyl diphosphate. Reaction R02061.

Further reactions
- 1-Hydroxy-2-methyl-2-butenyl 4-diphosphate => Dimethylallyl diphosphate. Dimethylallyl diphosphate + 2 Oxidized ferredoxin + H2O <=> 1-Hydroxy-2-methyl-2-butenyl 4-diphosphate + 2 Reduced ferredoxin + 2 H+ (R08210, EC 1.17.7.4). Catalysed by 4-hydroxy-3-methylbut-2-en-1-yl diphosphate reductase: ispH.
- trans,trans-Farnesyl diphosphate => di-trans,poly-cis-Undecaprenyl diphosphate. trans,trans-Farnesyl diphosphate + 8 Isopentenyl diphosphate <=> di-trans,poly-cis-Undecaprenyl diphosphate + 8 Diphosphate (R06447, EC 2.5.1.31). Catalysed by undecaprenyl diphosphate synthase: A0U89_03340.
- trans,trans-Farnesyl diphosphate => all-trans-Octaprenyl diphosphate. trans,trans-Farnesyl diphosphate + 5 Isopentenyl diphosphate <=> all-trans-Octaprenyl diphosphate + 5 Diphosphate (R09248, EC 2.5.1.90). Catalysed by octaprenyl-diphosphate synthase: A0U89_04435.

Name of this pathway: Terpenoid backbone biosynthesis - Kozakia baliensis
KEGG pathway kba00900
Class: Metabolism > Metabolism of terpenoids and polyketides
